L-tryptophan biosynthesis in Thermocrinis albus DSM 14484

Class: Amino-acid biosynthesis. Proteins placed by automatic annotation (unreviewed entries).

Sub-pathway: L-tryptophan from chorismate
Step 1 of 5: anthranilate synthase (EC 4.1.3.27). Genes: trpE (Thal_1552, D3SN51)
  chorismate + L-glutamine = anthranilate + pyruvate + L-glutamate + H(+) [RHEA:21732]
Step 2 of 5: anthranilate phosphoribosyltransferase (EC 2.4.2.18). Genes: trpD (Thal_0564, D3SPW1)
  N-(5-phospho-beta-D-ribosyl)anthranilate + diphosphate = 5-phospho-alpha-D-ribose 1-diphosphate + anthranilate [RHEA:11768]
Step 3 of 5: phosphoribosylanthranilate isomerase (EC 5.3.1.24). Genes: trpF (Thal_0479, D3SPM6)
  N-(5-phospho-beta-D-ribosyl)anthranilate = 1-(2-carboxyphenylamino)-1-deoxy-D-ribulose 5-phosphate [RHEA:21540]
Step 4 of 5: indole-3-glycerol-phosphate synthase (EC 4.1.1.48). Genes: trpC (Thal_1059, D3SLR1)
  1-(2-carboxyphenylamino)-1-deoxy-D-ribulose 5-phosphate + H(+) = (1S,2R)-1-C-(indol-3-yl)glycerol 3-phosphate + CO2 + H2O [RHEA:23476]
Step 5 of 5: tryptophan synthase (EC 4.2.1.20). Genes: trpA (Thal_1532, D3SN31), trpB (Thal_0167, D3SNR6)
  (1S,2R)-1-C-(indol-3-yl)glycerol 3-phosphate + L-serine = D-glyceraldehyde 3-phosphate + L-tryptophan + H2O [RHEA:10532]
